Receptor: Izumo1r
Organism: Rattus norvegicus
Protein name: Sperm-egg fusion protein Juno

Ligands in cell-cell communication lists:
Izumo1 (Izumo sperm-egg fusion protein 1): listed by ConnectomeDB2025; inferred from the human pair; PMID 27309808, 30517645